Glycogen biosynthesis in Nocardia mangyaensis

Class: Glycan biosynthesis. Proteins placed by automatic annotation (unreviewed entries).

Member: glucose-1-phosphate adenylyltransferase (EC 2.7.7.27). Genes: glgC (BOX37_25400, A0A1J0VXC6)
  alpha-D-glucose 1-phosphate + ATP + H(+) = ADP-alpha-D-glucose + diphosphate [RHEA:12120]
Other members. Genes: glgB (BOX37_25390, A0A1J0VXB1)
